NAD(+) biosynthesis in Sulfurimonas lithotrophica

Class: Cofactor biosynthesis. Proteins placed by automatic annotation (unreviewed entries).

Sub-pathway: deamido-NAD(+) from nicotinate D-ribonucleotide
Step 1 of 1: nicotinate-nucleotide adenylyltransferase (EC 2.7.7.18). Genes: nadD (FJR48_09635, A0A5P8P344)
  nicotinate beta-D-ribonucleotide + ATP + H(+) = deamido-NAD(+) + diphosphate [RHEA:22860]

Sub-pathway: NAD(+) from deamido-NAD(+) (ammonia route)
Step 1 of 1: NAD(+) synthase (EC 6.3.1.5). Genes: nadE (FJR48_07150, A0A5P8P1L2)
  deamido-NAD(+) + NH4(+) + ATP = AMP + diphosphate + NAD(+) + H(+) [RHEA:21188]

Sub-pathway: iminoaspartate from L-aspartate (oxidase route)
Step 1 of 1: L-aspartate oxidase (EC 1.4.3.16). Genes: nadB (FJR48_09110, A0A5P8P2P9)
  L-aspartate + O2 = iminosuccinate + H2O2 [RHEA:25876]

Not placed at a step:
Other members. Genes: nadA (FJR48_04925, A0A5P8P066), FJR48_04930 (A0A5P8P439)
